# Tryptophan metabolism - Tsukamurella paurometabola
KEGG pathway tpr00380
Organism: Tsukamurella paurometabola (Prokaryotes > Bacteria > Actinomycetota > Tsukamurella)
Projected from a reference pathway through KEGG orthologs, so not all of it need apply to this organism.
Class: Metabolism > Amino acid metabolism

Reactions:
- 3-Hydroxyanthranilate => Cinnavalininate. 2 3-Hydroxyanthranilate + 4 Oxygen <=> Cinnavalininate + 2 Superoxide + 2 Hydrogen peroxide + 2 H+ (R02670, EC 1.11.1.21, 1.11.1.6). Catalysed by catalase: Tpau_0449; catalase-peroxidase: Tpau_2267.
- (Indol-3-yl)acetamide => Indole-3-acetate. (Indol-3-yl)acetamide + H2O <=> Indole-3-acetate + Ammonia (R03096, EC 3.5.1.4). Catalysed by amidase: Tpau_0557, Tpau_0680, Tpau_0789.
- 3-Hydroxykynurenamine => 4,8-Dihydroxyquinoline. 3-Hydroxykynurenamine + Oxygen <=> 4,8-Dihydroxyquinoline + Ammonia + Hydrogen peroxide (R04907, EC 1.4.3.4). Catalysed by monoamine oxidase: Tpau_2259.
- 2-Oxoadipate => Glutaryl-CoA. 2-Oxoadipate + CoA + NAD+ <=> Glutaryl-CoA + CO2 + NADH + H+ (R01933, EC 1.2.1.-). Catalysed by dihydrolipoyl dehydrogenase: Tpau_3674.
- Glutaryl-CoA => Crotonoyl-CoA. Glutaryl-CoA + Electron-transferring flavoprotein <=> Crotonoyl-CoA + Reduced electron-transferring flavoprotein + CO2 (R02488, EC 1.3.8.6). Catalysed by glutaryl-CoA dehydrogenase: Tpau_1329, Tpau_3043.
- Crotonoyl-CoA => (S)-3-Hydroxybutanoyl-CoA. (S)-3-Hydroxybutanoyl-CoA <=> Crotonoyl-CoA + H2O (R03026, EC 4.2.1.17). Catalysed by enoyl-CoA hydratase: Tpau_2936; 3-hydroxyacyl-CoA dehydrogenase / enoyl-CoA hydratase / 3-hydroxybutyryl-CoA epimerase: Tpau_0342, Tpau_4183.
- (S)-3-Hydroxybutanoyl-CoA => Acetoacetyl-CoA. (S)-3-Hydroxybutanoyl-CoA + NAD+ <=> Acetoacetyl-CoA + NADH + H+ (R01975, EC 1.1.1.35). Catalysed by 3-hydroxyacyl-CoA dehydrogenase / enoyl-CoA hydratase / 3-hydroxybutyryl-CoA epimerase: Tpau_0342, Tpau_4183.
- Acetoacetyl-CoA => Acetyl-CoA. 2 Acetyl-CoA <=> CoA + Acetoacetyl-CoA (R00238, EC 2.3.1.9). Catalysed by acetyl-CoA C-acetyltransferase: Tpau_0341, Tpau_0428, Tpau_1265, Tpau_3820, Tpau_4182.
- 5-Hydroxykynurenamine => 4,6-Dihydroxyquinoline. 5-Hydroxykynurenamine + H2O + Oxygen <=> 4,6-Dihydroxyquinoline + Ammonia + Hydrogen peroxide + H2O (R04908, EC 1.4.3.4). Catalysed by monoamine oxidase: Tpau_2259.
- Serotonin => 5-Hydroxyindoleacetaldehyde. Serotonin + H2O + Oxygen <=> 5-Hydroxyindoleacetaldehyde + Ammonia + Hydrogen peroxide (R02908, EC 1.4.3.4). Catalysed by monoamine oxidase: Tpau_2259.
- Tryptamine => Indole-3-acetaldehyde. Tryptamine + H2O + Oxygen <=> Indole-3-acetaldehyde + Ammonia + Hydrogen peroxide (R02173, EC 1.4.3.4). Catalysed by monoamine oxidase: Tpau_2259.
